glysoja_003844 targets
Glycine soja, PlantRegMap

Method: promoter motif matches that lie in conserved elements or pass the FunTFBS conservation filter

Targets with a functional binding site (FunTFBS) (47):
glysoja_000430 glysoja_000438 glysoja_000806 glysoja_000933 glysoja_003210 glysoja_003485 glysoja_003690 glysoja_006136 glysoja_008233 glysoja_009724 glysoja_010006 glysoja_010510 glysoja_013226 glysoja_013256 glysoja_014099 glysoja_014108 glysoja_015245 glysoja_016106 glysoja_016391 glysoja_019998 glysoja_020804 glysoja_020960 glysoja_021249 glysoja_024653 glysoja_025514
glysoja_025645 glysoja_030110 glysoja_032129 glysoja_033371 glysoja_033621 glysoja_033781 glysoja_033919 glysoja_034507 glysoja_035683 glysoja_035894 glysoja_036421 glysoja_040287 glysoja_041940 glysoja_042123 glysoja_045142 glysoja_045324 glysoja_046560 glysoja_046742 glysoja_047503 glysoja_048226 glysoja_049393 glysoja_049562

Targets with a motif in a conserved element (132):
glysoja_000489, glysoja_001370, glysoja_001749, glysoja_002017, glysoja_002119, glysoja_002646, glysoja_002940, glysoja_003014, glysoja_003160, glysoja_003744, glysoja_003896, glysoja_004046, glysoja_004138, glysoja_004997, glysoja_005036, glysoja_005281, glysoja_005515, glysoja_005596, glysoja_005844, glysoja_005889, glysoja_007746, glysoja_008021, glysoja_008807, glysoja_009125, glysoja_009237,
glysoja_009417, glysoja_010076, glysoja_010391, glysoja_010431, glysoja_010528, glysoja_010630, glysoja_010910, glysoja_011190, glysoja_011584, glysoja_011876, glysoja_011886, glysoja_012453, glysoja_012784, glysoja_012785, glysoja_012789, glysoja_012830, glysoja_014047, glysoja_014101, glysoja_015109, glysoja_015142, glysoja_015168, glysoja_016354, glysoja_016734, glysoja_016876, glysoja_017062,
glysoja_017485, glysoja_018317, glysoja_018343, glysoja_018605, glysoja_019006, glysoja_019616, glysoja_020330, glysoja_020504, glysoja_020611, glysoja_020874, glysoja_020898, glysoja_021105, glysoja_022827, glysoja_022933, glysoja_023946, glysoja_024418, glysoja_024630, glysoja_024899, glysoja_024992, glysoja_025281, glysoja_025410, glysoja_025997, glysoja_026436, glysoja_026822, glysoja_027214,
glysoja_027237, glysoja_027278, glysoja_028627, glysoja_028640, glysoja_029056, glysoja_029060, glysoja_029191, glysoja_029656, glysoja_030346, glysoja_031001, glysoja_031213, glysoja_032309, glysoja_032744, glysoja_033423, glysoja_033497, glysoja_033536, glysoja_033550, glysoja_034437, glysoja_034486, glysoja_034722, glysoja_035160, glysoja_035690, glysoja_035732, glysoja_036007, glysoja_036611,
glysoja_036695, glysoja_037374, glysoja_037747, glysoja_037811, glysoja_038425, glysoja_038435, glysoja_038820, glysoja_038842, glysoja_039596, glysoja_039641, glysoja_039816, glysoja_040142, glysoja_040298, glysoja_040304, glysoja_040420, glysoja_041245, glysoja_041624, glysoja_042183, glysoja_042798, glysoja_043591, glysoja_043838, glysoja_044211, glysoja_044474, glysoja_045536, glysoja_045601,
glysoja_046733, glysoja_046741, glysoja_047984, glysoja_048615, glysoja_048625, glysoja_049650, glysoja_050174
